Histidine metabolism in Bauldia litoralis ATCC 35022
Subsystem of EMBL GEMs Bauldia litoralis ATCC 35022, a genome-scale metabolic model of Bauldia litoralis ATCC 35022. It holds 12 reactions and 13 genes.
The model file names no subsystems; reactions are grouped by the subsystem or pathway that their identifiers have in BiGG, VMH, KEGG or MetaCyc, so a group may be only a fragment of its pathway.

- Allantoate + H2O <=> (-)-Ureidoglycolate + Urea in the cytosol. Allantoate amidinohydrolase  reversible (EC 3.5.3.4), encoded by WP_090874385.1.
- H2O + N-Formyl-L-glutamate => Formate + L-Glutamate + 2 H+ in the cytosol. N-Formyl-L-glutamate amidohydrolase (EC 3.5.1.68), encoded by WP_090874311.1.
- L-Glutamate + 3-(Imidazol-4-yl)-2-oxopropyl phosphate => 2-Oxoglutarate + L-Histidinol phosphate in the cytosol. Histidinol-phosphate transaminase (EC 2.6.1.9), encoded by WP_090876277.1.
- H2O + L-Histidinol phosphate => L-Histidinol + Phosphate in the cytosol. Histidinol-phosphatase (EC 3.1.3.15), encoded by WP_090874267.1.
- H2O + L-Histidinol + 2 Nicotinamide adenine dinucleotide => 3 H+ + L-Histidine + 2 Nicotinamide adenine dinucleotide - reduced in the cytosol. Histidinol dehydrogenase (EC 1.1.1.23), encoded by WP_090877087.1.
- ATP + Alpha-D-Ribose 5-phosphate <=> AMP + H+ + 5-Phospho-alpha-D-ribose 1-diphosphate in the cytosol. Phosphoribosylpyrophosphate synthetase (EC 2.7.6.1), encoded by WP_090878630.1.
- ATP + 5-Phospho-alpha-D-ribose 1-diphosphate => Diphosphate + 1-(5-Phosphoribosyl)-ATP in the cytosol. ATP phosphoribosyltransferase (EC 2.4.2.17), encoded by WP_090876806.1.
- H2O + 1-(5-Phosphoribosyl)-ATP => H+ + Diphosphate + 1-(5-Phosphoribosyl)-AMP in the cytosol. Phosphoribosyl-ATP pyrophosphatase (EC 3.6.1.31), encoded by WP_090875900.1 or WP_090878167.1.
- H2O + 1-(5-Phosphoribosyl)-AMP => 1-(5-Phosphoribosyl)-5-[(5-phosphoribosylamino)methylideneamino]imidazole-4-carboxamide in the cytosol. Phosphoribosyl-AMP cyclohydrolase (EC 3.5.4.19), encoded by WP_090875900.1 or WP_090878167.1.
- 1-(5-Phosphoribosyl)-5-[(5-phosphoribosylamino)methylideneamino]imidazole-4-carboxamide <=> 5-[(5-phospho-1-deoxyribulos-1-ylamino)methylideneamino]-1-(5-phosphoribosyl)imidazole-4-carboxamide in the cytosol. 1-(5-phosphoribosyl)-5-[(5-phosphoribosylamino)methylideneamino)imidazole-4-carboxamide isomerase (EC 5.3.1.16), encoded by WP_090875902.1.
- L-Glutamine + 5-[(5-phospho-1-deoxyribulos-1-ylamino)methylideneamino]-1-(5-phosphoribosyl)imidazole-4-carboxamide => 5-Amino-1-(5-Phospho-D-ribosyl)imidazole-4-carboxamide + D-erythro-1-(Imidazol-4-yl)glycerol 3-phosphate + L-Glutamate + H+ in the cytosol. Imidazole-glycerol-3-phosphate synthase (EC 4.1.3.-), encoded by WP_090875901.1 and WP_090875904.1.
- D-erythro-1-(Imidazol-4-yl)glycerol 3-phosphate => H2O + 3-(Imidazol-4-yl)-2-oxopropyl phosphate in the cytosol. Imidazoleglycerol-phosphate dehydratase (EC 4.2.1.19), encoded by WP_090875906.1.

Genes: WP_090874385.1, WP_090876806.1, WP_090877087.1, WP_090874267.1, WP_090876277.1, WP_090875901.1, WP_090875904.1, WP_090875906.1, WP_090874311.1, WP_090875900.1, WP_090878167.1, WP_090875902.1, WP_090878630.1